Organism: Candida tropicalis MYA-3404. Proteins placed by automatic annotation (unreviewed entries).

Sub-pathway: D-glucuronate from myo-inositol
Step 1 of 1: inositol oxygenase (EC 1.13.99.1). Genes: CTRG_05457 (C5MHA3)
  myo-inositol + O2 = D-glucuronate + H2O + H(+) [RHEA:23696]

Pathway: myo-inositol degradation into D-glucuronate (polyol metabolism) in Candida tropicalis MYA-3404.
